Glycerolipid metabolism - Streptantibioticus cattleyicolor NRRL 8057 = DSM 46488
KEGG pathway scy00561
Organism: Streptantibioticus cattleyicolor NRRL 8057 = DSM 46488 (Prokaryotes > Bacteria > Actinomycetota > Streptantibioticus)
The steps and any description are KEGG's general ones. This genome's genes are matched to them by orthology.
Class: Metabolism > Lipid metabolism

Reactions
  1-Acyl-sn-glycerol 3-phosphate => Phosphatidate. Phosphatidate + CoA <=> 1-Acyl-sn-glycerol 3-phosphate + Acyl-CoA (R02241, EC 2.3.1.51). Catalysed by 1-acyl-sn-glycerol-3-phosphate acyltransferase: SCATT_03450, SCATT_09600, SCATT_12490, SCATT_52540.
  1,2-Diacyl-sn-glycerol => Triacylglycerol. Triacylglycerol + CoA <=> 1,2-Diacyl-sn-glycerol + Acyl-CoA (R02251, EC 2.3.1.20). Catalysed by wax synthase / diacylglycerol O-acyltransferase: SCATT_55930, SCATT_56100, SCATT_p05200; diacylglycerol O-acyltransferase / trehalose O-mycolyltransferase / mycolyltransferase Ag85: SCATT_02520.
  sn-Glycerol 3-phosphate => Glycerol. sn-Glycerol 3-phosphate + H2O <=> Glycerol + Orthophosphate (R00841, EC 3.1.3.21). Catalysed by glycerol-1-phosphatase: SCATT_09820.
  Glycerol => sn-Glycerol 3-phosphate. ATP + Glycerol <=> ADP + sn-Glycerol 3-phosphate (R00847, EC 2.7.1.30). Catalysed by glycerol kinase: SCATT_01090, SCATT_51450.
  Digalactosyl-diacylglycerol => 1,2-Diacyl-3-beta-D-galactosyl-sn-glycerol. Digalactosyl-diacylglycerol + H2O <=> 1,2-Diacyl-3-beta-D-galactosyl-sn-glycerol + D-Galactose (R04470, EC 3.2.1.22). Catalysed by alpha-galactosidase: SCATT_p12960; alpha-galactosidase: SCATT_56350.
  Glycerone => Glycerone phosphate. Phosphoenolpyruvate + Glycerone <=> Pyruvate + Glycerone phosphate (R01012, EC 2.7.1.121). Catalysed by phosphoenolpyruvate---glycerone phosphotransferase subunit DhaK: SCATT_07720, SCATT_p07940; phosphoenolpyruvate---glycerone phosphotransferase subunit DhaL: SCATT_07730, SCATT_p07930; phosphoenolpyruvate---glycerone phosphotransferase subunit DhaM: SCATT_07740.
  D-Glyceraldehyde <=> D-Glycerate. D-Glyceraldehyde + NAD+ + H2O <=> D-Glycerate + NADH + H+ (R01752, EC 1.2.1.3). Catalysed by aldehyde dehydrogenase (NAD+): SCATT_09150, SCATT_14190, SCATT_37930, SCATT_54090, SCATT_p02470, SCATT_p10990.
  D-Glycerate => 2-Phospho-D-glycerate. D-Glycerate + ATP <=> 2-Phospho-D-glycerate + ADP (R08572, EC 2.7.1.165). Catalysed by glycerate 2-kinase: SCATT_48470.
  Glycerol <=> D-Glyceraldehyde. Glycerol + NADP+ <=> D-Glyceraldehyde + NADPH + H+ (R01041, EC 1.1.1.2). Catalysed by alcohol dehydrogenase (NADP+): SCATT_p09500.

Compounds on the reference map, across all species
UDP-glucose; Acyl-CoA; sn-Glycerol 3-phosphate; D-Glucose 1-phosphate; Glycerone phosphate; Glycerol; Fatty acid; Acyl-[acyl-carrier protein]; Glycerone; 3-Phospho-D-glycerate; D-Glycerate; Phosphatidate; Triacylglycerol; D-Glyceraldehyde; 2-Phospho-D-glycerate; 1,2-Diacyl-sn-glycerol; 1-Acyl-sn-glycerol 3-phosphate; 3-Hydroxypropanal; 1-Acylglycerol; Acyl phosphate; Propane-1,3-diol; 1,2-Diacyl-3-beta-D-galactosyl-sn-glycerol; 3-D-Glucosyl-1,2-diacylglycerol; 2-Acyl-3-O-(beta-D-galactosyl)-sn-glycerol; 1,2-Diacyl-3-[3-(alpha-D-N-acetylneuraminyl)-beta-D-galactosyl]-sn-glycerol; 3-beta-D-Galactosyl-sn-glycerol; Digalactosyl-diacylglycerol; Acyl1-monogalactosyl-diacylglycerol; Diglucosyldiacylglycerol; Glycerophosphoglycoglycerolipid; Lipoteichoic acid; 1,2-Diacyl-3-alpha-D-glucosyl-sn-glycerol; alpha-Kojibiosyldiacylglycerol; UDP-6-sulfoquinovose; Sulfoquinovosyldiacylglycerol; Glycerophosphoglycoglycerolipid; Lipoteichoic acid; 1,2-Diacyl-3-O-[beta-D-galactosyl-(1->6)-beta-D-galactosyl]-sn-glycerol

Related pathways
  Glycolysis / Gluconeogenesis; Fatty acid degradation; Glycerophospholipid metabolism
